Organism: Neorhizobium alkalisoli. Proteins placed by automatic annotation (unreviewed entries).

Sub-pathway: cob(II)yrinate a,c-diamide from precorrin-2 (aerobic route)
Step 9 of 10: hydrogenobyrinic acid a,c-diamide synthase (glutamine-hydrolyzing) (EC 6.3.5.9). Genes: cobB (FHW37_12011, A0A561PZ48)
  hydrogenobyrinate + 2 L-glutamine + 2 ATP + 2 H2O = hydrogenobyrinate a,c-diamide + 2 L-glutamate + 2 ADP + 2 phosphate + 2 H(+) [RHEA:12544]

Sub-pathway: cob(II)yrinate a,c-diamide from sirohydrochlorin (anaerobic route)
Step 6 of 10: cobalt-precorrin-5B (C(1))-methyltransferase (EC 2.1.1.195). Genes: cbiD (FHW37_12013, A0A561PZ58)
  Co-precorrin-5B + S-adenosyl-L-methionine = Co-precorrin-6A + S-adenosyl-L-homocysteine [RHEA:26285]

Sub-pathway: adenosylcobalamin from cob(II)yrinate a,c-diamide
Step 2 of 7: corrinoid adenosyltransferase (EC 2.5.1.17). Genes: FHW37_12029 (A0A561PZ56), FHW37_106319 (A0A561QJ40)
  2 cob(II)yrinate a,c diamide + reduced [electron-transfer flavoprotein] + 2 ATP = 2 adenosylcob(III)yrinate a,c-diamide + 2 triphosphate + oxidized [electron-transfer flavoprotein] + 3 H(+) [RHEA:11528]
  2 cob(II)alamin + reduced [electron-transfer flavoprotein] + 2 ATP = 2 adenosylcob(III)alamin + 2 triphosphate + oxidized [electron-transfer flavoprotein] + 3 H(+) [RHEA:28671]
Step 5 of 7: adenosylcobinamide-phosphate guanylyltransferase (EC 2.7.7.62); adenosylcobinamide kinase (EC 2.7.1.156). Genes: FHW37_103106 (A0A561QV38)
  adenosylcob(III)inamide phosphate + GTP + H(+) = adenosylcob(III)inamide-GDP + diphosphate [RHEA:22712]
  adenosylcob(III)inamide + GTP = adenosylcob(III)inamide phosphate + GDP + H(+) [RHEA:15765]
  adenosylcob(III)inamide + ATP = adenosylcob(III)inamide phosphate + ADP + H(+) [RHEA:15769]
Step 7 of 7: adenosylcobinamide-GDP ribazoletransferase (EC 2.7.8.26). Genes: cobS (FHW37_107133, A0A561QHF3)
  alpha-ribazole 5'-phosphate + adenosylcob(III)inamide-GDP = adenosylcob(III)alamin 5'-phosphate + GMP + H(+) [RHEA:23560]
  alpha-ribazole + adenosylcob(III)inamide-GDP = adenosylcob(III)alamin + GMP + H(+) [RHEA:16049]

Not placed at a step:
Other members. Genes: FHW37_12016 (A0A561PZ43), FHW37_12017 (A0A561PZ44), FHW37_12018 (A0A561PZ53), cobQ (FHW37_12030, A0A561PZ62), FHW37_12020 (A0A561PZ64), FHW37_12019 (A0A561PZ73), cobD (FHW37_12031, A0A561PZ82), FHW37_12014 (A0A561PZ90)

Pathway: adenosylcobalamin biosynthesis (cofactor biosynthesis) in Neorhizobium alkalisoli.
